L-lysine biosynthesis via DAP pathway in Pseudooctadecabacter jejudonensis

Class: Amino-acid biosynthesis. Proteins placed by automatic annotation (unreviewed entries).

Sub-pathway: (S)-tetrahydrodipicolinate from L-aspartate
Step 1 of 4: aspartate kinase (EC 2.7.2.4). Genes: ask (PSJ8397_02543, A0A1Y5SW96)
  L-aspartate + ATP = 4-phospho-L-aspartate + ADP [RHEA:23776]
Step 2 of 4: aspartate-semialdehyde dehydrogenase (EC 1.2.1.11). Genes: asd2 (PSJ8397_01389, A0A1Y5S5Z8)
  L-aspartate 4-semialdehyde + phosphate + NADP(+) = 4-phospho-L-aspartate + NADPH + H(+) [RHEA:24284]
Step 3 of 4: 4-hydroxy-tetrahydrodipicolinate synthase (EC 4.3.3.7). Genes: dapA_1 (PSJ8397_01321, A0A1Y5S038)
  L-aspartate 4-semialdehyde + pyruvate = (2S,4S)-4-hydroxy-2,3,4,5-tetrahydrodipicolinate + H2O + H(+) [RHEA:34171]
Step 4 of 4: 4-hydroxy-tetrahydrodipicolinate reductase (EC 1.17.1.8). Genes: dapB (PSJ8397_01832, A0A1Y5SBT7)
  (S)-2,3,4,5-tetrahydrodipicolinate + NAD(+) + H2O = (2S,4S)-4-hydroxy-2,3,4,5-tetrahydrodipicolinate + NADH + H(+) [RHEA:35323]
  (S)-2,3,4,5-tetrahydrodipicolinate + NADP(+) + H2O = (2S,4S)-4-hydroxy-2,3,4,5-tetrahydrodipicolinate + NADPH + H(+) [RHEA:35331]

Sub-pathway: LL-2,6-diaminopimelate from (S)-tetrahydrodipicolinate (succinylase route)
Step 1 of 3: 2,3,4,5-tetrahydropyridine-2,6-dicarboxylate N-succinyltransferase (EC 2.3.1.117). Genes: dapD (PSJ8397_01421, A0A1Y5S6P9)
  (S)-2,3,4,5-tetrahydrodipicolinate + succinyl-CoA + H2O = (S)-2-succinylamino-6-oxoheptanedioate + CoA [RHEA:17325]
Step 3 of 3: succinyl-diaminopimelate desuccinylase (EC 3.5.1.18). Genes: dapE_2 (PSJ8397_01415, A0A1Y5S3P5)
  N-succinyl-(2S,6S)-2,6-diaminopimelate + H2O = (2S,6S)-2,6-diaminopimelate + succinate [RHEA:22608]

Sub-pathway: DL-2,6-diaminopimelate from LL-2,6-diaminopimelate
Step 1 of 1: diaminopimelate epimerase (EC 5.1.1.7). Genes: dapF (PSJ8397_01728, A0A1Y5S9A4)
  (2S,6S)-2,6-diaminopimelate = meso-2,6-diaminopimelate [RHEA:15393]

Sub-pathway: L-lysine from DL-2,6-diaminopimelate
Step 1 of 1: diaminopimelate decarboxylase (EC 4.1.1.20). Genes: lysA (PSJ8397_02819, A0A1Y5T4L1)
  meso-2,6-diaminopimelate + H(+) = L-lysine + CO2 [RHEA:15101]
